Organism: Apilactobacillus ozensis DSM 23829 = JCM 17196. Proteins placed by automatic annotation (unreviewed entries).

Other members. Genes: FD06_GL000147 (A0A0R2AM42), FD06_GL000149 (A0A0R2AMV9)

Pathway: isopentenyl diphosphate biosynthesis via mevalonate pathway (isoprenoid biosynthesis) in Apilactobacillus ozensis DSM 23829 = JCM 17196.
